Organism: Oryza brachyantha
Source: MapMan bin assignment (PLAZA 5.0)

Genes assigned to this bin (2):
- LOC102703008 (ubiquitin carboxyl-terminal hydrolase 2)
- LOC102713518 (ubiquitin carboxyl-terminal hydrolase 2-like)

MapMan bin: Protein homeostasis > ubiquitin-proteasome system > ubiquitin-fold protein deconjugation > ubiquitin deconjugation > UCH deubiquitinase activities > deubiquitinase (UCH1/2)
Identifier: 19.2.3.1.3.1
Parent bin: Protein homeostasis > ubiquitin-proteasome system > ubiquitin-fold protein deconjugation > ubiquitin deconjugation > UCH deubiquitinase activities
